Organism: Populus trichocarpa
Source: PlantGSEA

Genes (1):
Potri.014G078800

Gene list: KEGG_FUSED_SIGNAL_RECOGNITION_PARTICLE_RECEPTOR
fused signal recognition particle receptor
